A KEGG organism pathway
Organism: Pseudomonas tussilaginis (Prokaryotes > Bacteria > other Gammaproteobacteria > Pseudomonas)
Genes are placed on KEGG's reference pathway by orthology. The organism may not use every step.
Only part of this genome's gene assignments is listed here.

Reactions:
  Phenylpyruvate <=> L-Phenylalanine. L-Phenylalanine + 2-Oxoglutarate <=> Phenylpyruvate + L-Glutamate (R00694, EC 2.6.1.9). Catalysed by histidinol-phosphate aminotransferase: hisC (QC631_020310).
  D-Phenylalanine => Phenylpyruvate. D-Phenylalanine + H2O + Quinone <=> Phenylpyruvate + Ammonia + Hydroquinone (R01374, EC 1.4.5.1). Catalysed by D-amino-acid dehydrogenase: dadA (QC631_024875).
  L-Phenylalanine => 2-Phenylacetamide. L-Phenylalanine + Oxygen <=> 2-Phenylacetamide + CO2 (R00698, EC 1.11.1.21). Catalysed by catalase-peroxidase: katG (QC631_008185).

This pathway is Phenylalanine metabolism - Pseudomonas tussilaginis.
KEGG pathway ptus00360
Class: Metabolism > Amino acid metabolism
